Pathway: Vitamin B6 metabolism - Rhizobium binxianense
KEGG pathway rbin00750
Organism: Rhizobium binxianense (Prokaryotes > Bacteria > Alphaproteobacteria > Rhizobium)
The steps and any description are KEGG's general ones. This genome's genes are matched to them by orthology.
Class: Metabolism > Metabolism of cofactors and vitamins

Pyridoxal phosphate biosynthesis, erythrose-4P => pyridoxal-P (module M00124, partly present):
1. D-Erythrose 4-phosphate <=> 4-Phospho-D-erythronate. Reaction R01825. No gene is listed for this step.
2. 4-Phospho-D-erythronate <=> 2-Oxo-3-hydroxy-4-phosphobutanoate. Reaction R04210. No gene is listed for this step.
3. 2-Oxo-3-hydroxy-4-phosphobutanoate <=> O-Phospho-4-hydroxy-L-threonine. O-Phospho-4-hydroxy-L-threonine + 2-Oxoglutarate <=> 2-Oxo-3-hydroxy-4-phosphobutanoate + L-Glutamate (R05085, EC 2.6.1.52). Catalysed by phosphoserine aminotransferase: PO860_16555.
4. O-Phospho-4-hydroxy-L-threonine => 2-Amino-3-oxo-4-phosphonooxybutyrate. O-Phospho-4-hydroxy-L-threonine + NAD+ <=> 2-Amino-3-oxo-4-phosphonooxybutyrate + NADH + H+ (R05681, EC 1.1.1.262). Catalysed by 4-hydroxythreonine-4-phosphate dehydrogenase: pdxA (PO860_05490).
5. 2-Amino-3-oxo-4-phosphonooxybutyrate => 3-Amino-2-oxopropyl phosphate. 2-Amino-3-oxo-4-phosphonooxybutyrate <=> 3-Amino-2-oxopropyl phosphate + CO2 (R07406, EC 1.1.1.262). Catalysed by 4-hydroxythreonine-4-phosphate dehydrogenase: pdxA.
6. 3-Amino-2-oxopropyl phosphate => Pyridoxine phosphate. 3-Amino-2-oxopropyl phosphate + 1-Deoxy-D-xylulose 5-phosphate <=> Pyridoxine phosphate + Orthophosphate + 2 H2O (R05838, EC 2.6.99.2). Catalysed by pyridoxine 5-phosphate synthase: PO860_12655.
7. Pyridoxine phosphate => Pyridoxal phosphate. Pyridoxine phosphate + Oxygen <=> Hydrogen peroxide + Pyridoxal phosphate (R00278, EC 1.4.3.5). Catalysed by pyridoxamine 5'-phosphate oxidase: PO860_00450, pdxH (PO860_02960).

Further reactions:
- O-Phospho-4-hydroxy-L-threonine => 4-Hydroxy-L-threonine. O-Phospho-4-hydroxy-L-threonine + H2O <=> 4-Hydroxy-L-threonine + Orthophosphate (R05086, EC 4.2.3.1). Catalysed by threonine synthase: thrC (PO860_03155).
- Pyridoxine <=> Pyridoxal. Pyridoxine + NADP+ <=> Pyridoxal + NADPH + H+ (R01708, EC 1.1.1.65). Catalysed by pyridoxine 4-dehydrogenase: PO860_00495.
- Pyridoxal => Pyridoxal phosphate. ATP + Pyridoxal <=> ADP + Pyridoxal phosphate (R00174, EC 2.7.1.35). Catalysed by pyridoxine kinase: pdxY (PO860_20155).
- Pyridoxine <=> Pyridoxal. Pyridoxine + Oxygen <=> Pyridoxal + Hydrogen peroxide (R01711, EC 1.4.3.5). Catalysed by pyridoxamine 5'-phosphate oxidase: PO860_00450, pdxH.
- Pyridoxine => Pyridoxine phosphate. ATP + Pyridoxine <=> ADP + Pyridoxine phosphate (R01909, EC 2.7.1.35). Catalysed by pyridoxine kinase: pdxY.
- Pyridoxamine phosphate => Pyridoxal phosphate. Pyridoxamine phosphate + H2O + Oxygen <=> Pyridoxal phosphate + Ammonia + Hydrogen peroxide (R00277, EC 1.4.3.5). Catalysed by pyridoxamine 5'-phosphate oxidase: PO860_00450, pdxH.
- Pyridoxamine <=> Pyridoxal. Pyridoxamine + H2O + Oxygen <=> Pyridoxal + Ammonia + Hydrogen peroxide (R01710, EC 1.4.3.5). Catalysed by pyridoxamine 5'-phosphate oxidase: PO860_00450, pdxH.
- Pyridoxamine => Pyridoxamine phosphate. ATP + Pyridoxamine <=> ADP + Pyridoxamine phosphate (R02493, EC 2.7.1.35). Catalysed by pyridoxine kinase: pdxY.
